Purine metabolism in Helicobacter acinonychis (strain Sheeba)
Subsystem of Path2Models BMID000000141242, a genome-scale metabolic model of Helicobacter acinonychis (strain Sheeba). It holds 57 reactions and 35 genes.
The model assigns no subsystems; reactions are grouped by the KEGG pathway of their KEGG reaction, so a group may be only a fragment of its pathway. Arrows are two-way because the pipeline did not curate directions.

1. ATP:D-ribose-5-phosphate diphosphotransferase, EC 2.7.6.1
   H(+) + AMP + 5-phosphoribosyl diphosphate ⇌ ATP + D-ribose 5-phosphate  (intracellular)
   Genes: HAC_RS02965 [Hac_0677]

2. D-Ribose 1,5-phosphomutase, EC 5.4.2.2, 5.4.2.7
   alpha-D-ribose 1-phosphate(2-) ⇌ D-ribose 5-phosphate  (intracellular)
   Genes: HAC_RS01810 [Hac_0399] or HAC_RS00930 [Hac_0209]

3. 5-Phospho-D-ribosylamine:glycine ligase (ADP-forming), EC 6.3.4.13
   H(+) + N(1)-(5-phospho-D-ribosyl)glycinamide(1-) + ADP + phosphate ⇌ glycine + ATP + 5-phosphonato-D-ribosylaminium(1-)  (intracellular)
   Genes: purD [Hac_1595]

4. 1-(5'-Phosphoribosyl)-5-amino-4-(N-succinocarboxamide)-imidazole AMP-lyase, EC 4.3.2.2
   (2S)-2-[5-amino-1-(5-O-phosphonato-beta-D-ribosyl)imidazole-4-carboxamido]succinate ⇌ 5-amino-1-(5-phospho-D-ribosyl)imidazole-4-carboxamide(2-) + fumarate(2-)  (intracellular)
   Genes: purB [Hac_0429]

5. 1-(5'-Phosphoribosyl)-5-amino-4-imidazolecarboxamide:pyrophosphate phosphoribosyltransferase, EC 2.4.2.7
   5-phosphoribosyl diphosphate + 5-amino-4-imidazolecarboxyamide ⇌ diphosphate(3-) + 5-amino-1-(5-phospho-D-ribosyl)imidazole-4-carboxamide(2-)  (intracellular)
   Genes: apt [Hac_1440]

6. ATP:polynucleotide adenylyltransferase, EC 2.7.7.19, 2.7.7.48, 2.7.7.6
   ATP + A 3'-phosphopolynucleotide ⇌ diphosphate(3-) + A 3'-phosphopolynucleotide  (intracellular)
   Genes: HAC_RS00710 [Hac_0160] or HAC_RS02785 [Hac_0637] or HAC_RS06645 [Hac_1578]

7. polyribonucleotide:phosphate adenylyltransferase, EC 2.7.7.8
   A 3'-phosphopolynucleotide + phosphate ⇌ A 3'-phosphopolynucleotide + ADP  (intracellular)
   Genes: HAC_RS06740 [Hac_1591]

8. polyribonucleotide:phosphate guanylyltransferase, EC 2.7.7.8
   A 3'-phosphopolynucleotide + phosphate ⇌ GDP(2-) + A 3'-phosphopolynucleotide  (intracellular)
   Genes: HAC_RS06740 [Hac_1591]

9. GTP:RNA guanylyltransferase (DNA-directed), EC 2.7.7.48, 2.7.7.6
   A 3'-phosphopolynucleotide + GTP ⇌ diphosphate(3-) + A 3'-phosphopolynucleotide  (intracellular)
   Genes: HAC_RS00710 [Hac_0160] or HAC_RS02785 [Hac_0637] or HAC_RS06645 [Hac_1578]

10. Deoxyadenosine 5'-triphosphate:DNA deoxynucleotidyltransferase (DNA-directed), EC 2.7.7.7
   diphosphate(3-) + DNA ⇌ dATP + DNA  (intracellular)
   Genes: dnaE [Hac_0124] or holA [Hac_0246] or dnaN [Hac_0821] or HAC_RS04040 [Hac_0940] or HAC_RS04840 [Hac_1126] or HAC_RS06980 [Hac_1644] or polA [Hac_1719] or HAC_RS07535 [Hac_1778]

11. ATP:dADP phosphotransferase, EC 2.7.4.6
   ATP + dADP ⇌ dATP + ADP  (intracellular)
   Genes: ndk [Hac_0383]

12. dATP:pyruvate 2-O-phosphotransferase, EC 2.7.1.40
   pyruvate + dATP ⇌ H(+) + dADP + phosphoenolpyruvate  (intracellular)
   Genes: ndk [Hac_0383]

13. 2'-Deoxyadenosine 5'-diphosphate:oxidized-thioredoxin 2'-oxidoreductase, EC 1.17.4.1
   thioredoxin + ADP ⇌ thioredoxin disulfide + H2O + dADP  (intracellular)
   Genes: HAC_RS01870 [Hac_0411] or HAC_RS03710 [Hac_0862]

14. ATP:dAMP phosphotransferase, EC 2.7.4.11, 2.7.4.3
   dADP + ADP ⇌ ATP + dAMP  (intracellular)
   Genes: HAC_RS03590 [Hac_0834]

15. 2'-Deoxyadenosine 5'-monophosphate phosphohydrolase, EC 3.1.3.5
   H2O + dAMP ⇌ 2'-deoxyadenosine + phosphate  (intracellular)
   Genes: surE [Hac_1085]

16. Deoxyadenosine:orthophosphate ribosyltransferase, EC 2.4.2.1, 2.4.2.4
   adenine + 2-deoxy-alpha-D-ribose 1-phosphate(2-) ⇌ 2'-deoxyadenosine + phosphate  (intracellular)
   Genes: deoD [Hac_0400]

17. ATP:deoxyadenosine 5'-phosphotransferase, EC 2.7.1.74, 2.7.1.76
   H(+) + dAMP + ADP ⇌ ATP + 2'-deoxyadenosine  (intracellular)
   Genes: surE [Hac_1085]

18. 2'-Deoxyguanosine 5'-diphosphate:oxidized-thioredoxin 2'-oxidoreductase, EC 1.17.4.1
   thioredoxin + GDP(2-) ⇌ thioredoxin disulfide + H2O + dGDP  (intracellular)
   Genes: HAC_RS01870 [Hac_0411] or HAC_RS03710 [Hac_0862]

19. ATP:dGMP phosphotransferase, EC 2.7.4.12, 2.7.4.8
   dGDP + ADP ⇌ ATP + dGMP(2-)  (intracellular)
   Genes: gmk [Hac_1000]

20. 2'-Deoxyguanosine 5'-monophosphate phosphohydrolase, EC 3.1.3.2, 3.1.3.31, 3.1.3.5, 3.1.3.6, 3.6.1.11
   H2O + dGMP(2-) ⇌ 2'-deoxyguanosine + phosphate  (intracellular)
   Genes: surE [Hac_1085]

21. Deoxyguanosine:orthophosphate ribosyltransferase, EC 2.4.2.1, 2.4.2.4
   guanine + 2-deoxy-alpha-D-ribose 1-phosphate(2-) ⇌ 2'-deoxyguanosine + phosphate  (intracellular)
   Genes: deoD [Hac_0400]

22. ATP:deoxyguanosine 5'-phosphotransferase, EC 2.7.1.113, 2.7.1.74
   H(+) + dGMP(2-) + ADP ⇌ ATP + 2'-deoxyguanosine  (intracellular)
   Genes: surE [Hac_1085]

23. ATP:dGDP phosphotransferase, EC 2.7.4.6
   H(+) + ATP + dGDP ⇌ dGTP(3-) + ADP  (intracellular)
   Genes: ndk [Hac_0383]

24. Deoxyguanosine 5'-triphosphate:DNA deoxynucleotidyltransferase (DNA-directed), EC 2.7.7.7
   diphosphate(3-) + DNA ⇌ dGTP(3-) + DNA  (intracellular)
   Genes: dnaE [Hac_0124] or holA [Hac_0246] or dnaN [Hac_0821] or HAC_RS04040 [Hac_0940] or HAC_RS04840 [Hac_1126] or HAC_RS06980 [Hac_1644] or polA [Hac_1719] or HAC_RS07535 [Hac_1778]

25. dGTP:pyruvate 2-O-phosphotransferase, EC 2.7.1.40
   pyruvate + dGTP(3-) ⇌ H(+) + dGDP + phosphoenolpyruvate  (intracellular)
   Genes: ndk [Hac_0383]

26. ATP:pyruvate 2-O-phosphotransferase, EC 2.7.1.40
   pyruvate + ATP ⇌ H(+) + ADP + phosphoenolpyruvate  (intracellular)
   Genes: ndk [Hac_0383] or ppsA [Hac_1459]

27. GTP:pyruvate 2-O-phosphotransferase, EC 2.7.1.40
   H(+) + pyruvate + GTP ⇌ H(+) + GDP(2-) + phosphoenolpyruvate  (intracellular)
   Genes: ndk [Hac_0383]

28. IMP:L-aspartate ligase (GDP-forming), EC 6.3.4.4
   H(+) + IMP(2-) + L-aspartate(1-) + GTP ⇌ 2 H(+) + GDP(2-) + N(6)-(1,2-dicarboxylatoethyl)-AMP(4-) + phosphate  (intracellular)
   Genes: purA [Hac_1353]

29. N6-(1,2-dicarboxyethyl)AMP AMP-lyase (fumarate-forming), EC 4.3.2.2
   AMP + fumarate(2-) ⇌ N(6)-(1,2-dicarboxylatoethyl)-AMP(4-)  (intracellular)
   Genes: purB [Hac_0429]

30. ATP:GMP phosphotransferase, EC 2.7.4.8
   H(+) + GMP(3-) + ATP ⇌ GDP(2-) + ADP  (intracellular)
   Genes: gmk [Hac_1000]

31. ATP:GDP phosphotransferase, EC 2.7.4.6, 2.7.4.8
   H(+) + GTP + ADP ⇌ ATP + GDP(2-)  (intracellular)
   Genes: ndk [Hac_0383]

32. AMP:diphosphate phospho-D-ribosyltransferase, EC 2.4.2.7, 2.4.2.8
   adenine + 5-phosphoribosyl diphosphate ⇌ diphosphate(3-) + AMP  (intracellular)
   Genes: apt [Hac_1440]

33. Xanthosine-5'-phosphate:ammonia ligase (AMP-forming), EC 6.3.4.1, 6.3.5.2
   2 H(+) + diphosphate(3-) + GMP(3-) + AMP ⇌ NH4(+) + 5'-xanthylate(2-) + ATP  (intracellular)
   Genes: guaA [Hac_0466]

34. Urea amidohydrolase, EC 3.5.1.5
   2 H(+) + urea + H2O ⇌ CO(2) + 2 NH4(+)  (intracellular)
   Genes: ureB [Hac_0447] or ureA [Hac_0448] or ureA [Hac_1532] or ureB [Hac_1533]

35. IMP:NAD+ oxidoreductase, EC 1.1.1.205
   H(+) + NADH(2-) + 5'-xanthylate(2-) ⇌ IMP(2-) + H2O + NAD(+)  (intracellular)
   Genes: guaB [Hac_1197]

36. Inosine 5'-monophosphate phosphohydrolase, EC 3.1.3.1, 3.1.3.31, 3.1.3.5
   inosine + phosphate ⇌ IMP(2-) + H2O  (intracellular)
   Genes: surE [Hac_1085]

37. Xanthosine-5'-phosphate:L-glutamine amido-ligase (AMP-forming), EC 6.3.4.1, 6.3.5.2
   H2O + 5'-xanthylate(2-) + ATP + L-glutamine zwitterion ⇌ 2 H(+) + diphosphate(3-) + GMP(3-) + AMP + L-glutamate  (intracellular)
   Genes: guaA [Hac_0466]

38. Guanosine 5'-monophosphate phosphohydrolase, EC 3.1.3.1, 3.1.3.2, 3.1.3.25, 3.1.3.31, 3.1.3.5, 3.1.3.6, 3.6.1.11
   guanosine + phosphate ⇌ GMP(3-) + H2O  (intracellular)
   Genes: surE [Hac_1085]

39. GMP:diphosphate 5-phospho-alpha-D-ribosyltransferase, EC 2.4.2.22, 2.4.2.7, 2.4.2.8
   guanine + 5-phosphoribosyl diphosphate ⇌ diphosphate(3-) + GMP(3-)  (intracellular)
   Genes: HAC_RS03000 [Hac_0684] or apt [Hac_1440]

40. XMP:pyrophosphate phosphoribosyltransferase, EC 2.4.2.22, 2.4.2.8
   9H-xanthine + 5-phosphoribosyl diphosphate ⇌ diphosphate(3-) + 5'-xanthylate(2-)  (intracellular)
   Genes: HAC_RS03000 [Hac_0684]

41. Xanthosine 5'-phosphate phosphohydrolase, EC 3.1.3.5
   H2O + 5'-xanthylate(2-) ⇌ xanthosine + phosphate  (intracellular)
   Genes: surE [Hac_1085]

42. Xanthosine:orthophosphate ribosyltransferase, EC 2.4.2.-, 2.4.2.1
   9H-xanthine + alpha-D-ribose 1-phosphate(2-) ⇌ xanthosine + phosphate  (intracellular)
   Genes: deoD [Hac_0400]

43. ATP:ADP phosphatransferase, EC 2.4.2.12, 2.7.4.6, 3.6.4.10
   ATP + ADP ⇌ ATP + ADP  (intracellular)
   Genes: ndk [Hac_0383]

44. ATP:AMP phosphotransferase, EC 2.7.4.3
   AMP + ATP ⇌ 2 ADP  (intracellular)
   Genes: HAC_RS03590 [Hac_0834]

45. Deoxyinosine:orthophosphate ribosyltransferase, EC 2.4.2.1, 2.4.2.4
   hypoxanthine + 2-deoxy-alpha-D-ribose 1-phosphate(2-) ⇌ phosphate + 2'-deoxyinosine  (intracellular)
   Genes: deoD [Hac_0400]

46. ATP:IDP phosphotransferase, EC 2.7.4.6
   H(+) + ATP + IDP ⇌ ITP(3-) + ADP  (intracellular)
   Genes: ndk [Hac_0383]

47. guanosine 3'-diphosphate 5'-triphosphate 5'-phosphohydrolase, EC 3.6.1.11, 3.6.1.40
   2 H(+) + guanosine 3',5'-bis(diphosphate) + phosphate ⇌ H(+) + guanosine 3'-diphosphate 5'-triphosphate + H2O  (intracellular)
   Genes: HAC_RS02375 [Hac_0536]

48. ATP:GTP 3'-diphosphotransferase, EC 2.7.6.5
   H(+) + AMP + guanosine 3'-diphosphate 5'-triphosphate ⇌ ATP + GTP  (intracellular)
   Genes: HAC_RS02790 [Hac_0638]

49. 2',3'-Cyclic GMP 3'-nucleotidohydrolase, EC 3.1.4.16
   H2O + 2',3'-cyclic GMP ⇌ H(+) + 3'-GMP  (intracellular)
   Genes: HAC_RS03420 [Hac_0790]

50. 2',3'-Cyclic AMP 3'-nucleotidohydrolase, EC 3.1.4.16
   H2O + 2',3'-cyclic AMP ⇌ H(+) + 3'-AMP  (intracellular)
   Genes: HAC_RS03420 [Hac_0790]

51. ATP:dIDP phosphotransferase, EC 2.7.4.6
   dIDP + ATP ⇌ dITP + ADP  (intracellular)
   Genes: ndk [Hac_0383]

52. ATP:adenosine 5'-phosphotransferase, EC 2.7.1.20, 2.7.1.74
   H(+) + AMP + ADP ⇌ adenosine + ATP  (intracellular)
   Genes: surE [Hac_1085]

53. Adenosine 5'-monophosphate phosphohydrolase, EC 3.1.3.1, 3.1.3.2, 3.1.3.31, 3.1.3.5, 3.1.3.6, 3.6.1.11, 3.6.1.5, 3.6.1.9
   adenosine + phosphate ⇌ AMP + H2O  (intracellular)
   Genes: surE [Hac_1085]

54. Adenosine:phosphate alpha-D-ribosyltransferase, EC 2.4.2.1, 2.4.2.28
   adenosine + phosphate ⇌ adenine + alpha-D-ribose 1-phosphate(2-)  (intracellular)
   Genes: deoD [Hac_0400]

55. Adenosine ribohydrolase, EC 3.2.2.1, 3.2.2.7, 3.2.2.8
   H2O + adenosine ⇌ adenine + beta-D-ribose  (intracellular)
   Genes: deoD [Hac_0400]

56. inosine:phosphate alpha-D-ribosyltransferase, EC 2.4.2.1, 2.4.2.15, 2.4.2.44
   hypoxanthine + alpha-D-ribose 1-phosphate(2-) ⇌ inosine + phosphate  (intracellular)
   Genes: deoD [Hac_0400]

57. guanosine:phosphate alpha-D-ribosyltransferase, EC 2.4.2.1, 2.4.2.15
   guanine + alpha-D-ribose 1-phosphate(2-) ⇌ guanosine + phosphate  (intracellular)
   Genes: deoD [Hac_0400]

Genes: HAC_RS02965, HAC_RS01810, HAC_RS00930, HAC_RS01870, HAC_RS03710, purD, purB, HAC_RS06740, HAC_RS00710, HAC_RS02785, HAC_RS06645, dnaE, holA, dnaN, HAC_RS04040, HAC_RS04840, HAC_RS06980, polA, HAC_RS07535, ndk, HAC_RS03590, purA, surE, apt, deoD, guaB, guaA, gmk, ureB, ureA, HAC_RS02375, HAC_RS02790, HAC_RS03000, HAC_RS03420, ppsA